Caprolactam degradation - Anaeromyxobacter oryzae
KEGG pathway aory00930
Organism: Anaeromyxobacter oryzae (Prokaryotes > Bacteria > Myxococcota > Anaeromyxobacter)
Genes are placed on KEGG's reference pathway by orthology. The organism may not use every step.
Class: Metabolism > Xenobiotics biodegradation and metabolism

Reactions
5-Carboxy-2-pentenoyl-CoA => (3S)-3-Hydroxyadipyl-CoA. 5-Carboxy-2-pentenoyl-CoA + H2O <=> (3S)-3-Hydroxyadipyl-CoA (R06942, EC 4.2.1.17). Catalysed by 3-hydroxyacyl-CoA dehydrogenase / enoyl-CoA hydratase / 3-hydroxybutyryl-CoA epimerase: fadJ (AMOR_20470).
(3S)-3-Hydroxyadipyl-CoA => 3-Oxoadipyl-CoA. (3S)-3-Hydroxyadipyl-CoA + NAD+ <=> 3-Oxoadipyl-CoA + NADH + H+ (R06941, EC 1.1.1.35). Catalysed by 3-hydroxyacyl-CoA dehydrogenase / enoyl-CoA hydratase / 3-hydroxybutyryl-CoA epimerase: fadJ.
